Organism: Finegoldia magna ATCC 29328, genome GCF_000010185.1 (Tissierellia); 5 of 15 orthologous groups of one pathway present.

- FabH, 3-oxoacyl-[acyl-carrier-protein] synthase III (COG0332; EC 2.3.1.41;EC 2.3.1.180): FMG_RS02250 (WP_012290397.1, 515 aa)
- FabG, 3-oxoacyl-[acyl-carrier-protein] reductase (COG1028; EC 1.1.1.100): FMG_RS04400 (WP_012290644.1, 245 aa)
- FadB, 3-hydroxyacyl-CoA dehydrogenase (COG1250; EC 1.1.1.35): FMG_RS00355 (WP_012290151.1, 321 aa)
- CaiA, Acyl-CoA dehydrogenase (COG1960; EC 1.3.99.-): FMG_RS02055 (WP_002838798.1, 375 aa)
- AcpP, Acyl carrier protein (COG0236): FMG_RS04555 (WP_012290664.1, 78 aa)
Not found in this genome: AccA (COG0825), AccB (COG0511), AccC (COG0439), AccD (COG0777), FabD (COG0331), FabA (COG0764), FabI (COG0623), FabB (COG0304), PaaJ (COG0183), CaiD (COG1024)

Pathway or system: Fatty acids biosynthesis.
